A KEGG organism pathway
Organism: Cavenderia fasciculata (cellular slime mold) (Eukaryotes > Protists > Amoebozoa > Dictyostelia)
Derived from the reference map by orthology, which does not show that the pathway is active here.

Reactions:
- Riboflavin => FMN. ATP + Riboflavin <=> ADP + FMN (R00549, EC 2.7.1.26). Catalysed by riboflavin kinase: DFA_10734.
- FMN => FAD. ATP + FMN <=> Diphosphate + FAD (R00161, EC 2.7.7.2). Catalysed by FAD synthetase: DFA_02604.
- FMN => Riboflavin. FMN + H2O <=> Riboflavin + Orthophosphate (R00548, EC 3.1.3.2). Catalysed by acid phosphatase: DFA_04713; low molecular weight phosphotyrosine protein phosphatase: acp1 (DFA_05927).

Name of this pathway: Riboflavin metabolism - Cavenderia fasciculata (cellular slime mold)
KEGG pathway dfa00740
Class: Metabolism > Metabolism of cofactors and vitamins
